# Multi-process regulation > G-protein-dependent signalling > G-protein coupled receptor (GPCR)

Organism: Cenchrus purpureus
Source: MapMan bin assignment (PLAZA 5.0)

Genes assigned to this bin (1):
- GWHGAORA032730

Identifier: 27.9.1
Parent bin: Multi-process regulation > G-protein-dependent signalling
